Nitrogen metabolism in Methanoregula boonei 6A8
Subsystem of KBase model GCF_000017625.1, a genome-scale metabolic model of Methanoregula boonei 6A8. It holds 4 reactions and 4 genes.
The model file names no subsystems; reactions are grouped by the subsystem or pathway that their identifiers have in BiGG, VMH, KEGG or MetaCyc, so a group may be only a fragment of its pathway.

1. carbonate hydro-lyase (carbon-dioxide-forming), EC 4.2.1.1
   H+ + H2CO3 <-> H2O + CO2  (cytosol)
   Genes: MBOO_RS01595

2. reduced ferredoxin:dinitrogen oxidoreductase (ATP-hydrolysing), EC 1.18.6.1
   16 H2O + 16 ATP + N2 + 8 Reducedferredoxin <-> 16 ADP + 16 Phosphate + 2 NH3 + 6 H+ + 8 Oxidizedferredoxin + H2  (cytosol)
   Genes: nifD [MBOO_RS05975] or nifK [MBOO_RS05980] or nifH [MBOO_RS05960]

3. ammonia:ferricytochrome-c oxidoreductase, EC 1.7.2.2
   2 H2O + NH3 + 6 Cytochrome c3+ -> 8 H+ + Nitrite + 6 Cytochrome c2+  (cytosol)

4. nitrite Reductase (Ubiquinole-8, periplasm)
   2 H2O + NH3 + 3 Ubiquinone-8 -> 2 H+ + Nitrite + 3 Ubiquinol-8  (cytosol)